L-valine biosynthesis in Pseudoalteromonas piratica

Class: Amino-acid biosynthesis. Proteins placed by automatic annotation (unreviewed entries).

Sub-pathway: L-valine from pyruvate
Step 1 of 4: acetolactate synthase (EC 2.2.1.6). Genes: OM33_01730 (A0A0A7EBR6), ilvH (OM33_18455, A0A0A7ELW0), OM33_18460 (A0A0A7EM56)
  2 pyruvate + H(+) = (2S)-2-acetolactate + CO2 [RHEA:25249]
Step 2 of 4: ketol-acid reductoisomerase (NADP(+)) (EC 1.1.1.86); ketol-acid reductoisomerase [NAD(P)(+)] (EC 1.1.1.383). Genes: ilvC (OM33_08205, A0A0A7EGG7)
  (2R)-2,3-dihydroxy-3-methylbutanoate + NADP(+) = (2S)-2-acetolactate + NADPH + H(+) [RHEA:22068]
  (2R,3R)-2,3-dihydroxy-3-methylpentanoate + NADP(+) = (S)-2-ethyl-2-hydroxy-3-oxobutanoate + NADPH + H(+) [RHEA:13493]
Step 3 of 4: dihydroxy-acid dehydratase (EC 4.2.1.9). Genes: ilvD (OM33_01715, A0A0A7ED54)
  (2R)-2,3-dihydroxy-3-methylbutanoate = 3-methyl-2-oxobutanoate + H2O [RHEA:24809]
  (2R,3R)-2,3-dihydroxy-3-methylpentanoate = (S)-3-methyl-2-oxopentanoate + H2O [RHEA:27694]
Step 4 of 4: branched-chain-amino-acid transaminase (EC 2.6.1.42). Genes: OM33_18940 (A0A0A7EKU6)
  L-leucine + 2-oxoglutarate = 4-methyl-2-oxopentanoate + L-glutamate [RHEA:18321]
  L-valine + 2-oxoglutarate = 3-methyl-2-oxobutanoate + L-glutamate [RHEA:24813]
  L-isoleucine + 2-oxoglutarate = (S)-3-methyl-2-oxopentanoate + L-glutamate [RHEA:24801]
Step 4 of 4: branched-chain-amino-acid transaminase (EC 2.6.1.42). Genes: ilvE (OM33_01720, A0A0A7ED97)
  L-valine + 2-oxoglutarate = 3-methyl-2-oxobutanoate + L-glutamate [RHEA:24813]
  L-isoleucine + 2-oxoglutarate = (S)-3-methyl-2-oxopentanoate + L-glutamate [RHEA:24801]
  L-leucine + 2-oxoglutarate = 4-methyl-2-oxopentanoate + L-glutamate [RHEA:18321]
